Organism: Aedoeadaptatus ivorii. Proteins placed by automatic annotation (unreviewed entries).

Sub-pathway: S-adenosyl-L-methionine from L-methionine
Step 1 of 1: methionine adenosyltransferase (EC 2.5.1.6). Genes: metK (NCTC13079_01322, A0A3S4YW24)
  L-methionine + ATP + H2O = S-adenosyl-L-methionine + phosphate + diphosphate [RHEA:21080]

Pathway: S-adenosyl-L-methionine biosynthesis (amino-acid biosynthesis) in Aedoeadaptatus ivorii.
